Organism: Fragaria vesca
Source: MapMan bin assignment (PLAZA 5.0)

Genes assigned to this bin (3):
- FvH4_2g18030
- FvH4_3g06420
- FvH4_5g20041

MapMan bin: Protein biosynthesis > ribosome biogenesis > large ribosomal subunit (LSU) > LSU proteome > component RPL32
Identifier: 17.1.2.1.33
Parent bin: Protein biosynthesis > ribosome biogenesis > large ribosomal subunit (LSU) > LSU proteome
